Protein translocation > mitochondrion > inner mitochondrion membrane presequence-dependent insertion system > membrane insertase (Oxa1)
Trochodendron aralioides, MapMan bin assignment (PLAZA 5.0)

Identifier: 23.2.5.1
Parent bin: Protein translocation > mitochondrion > inner mitochondrion membrane presequence-dependent insertion system

Genes assigned to this bin (2):
- TAR375G0429
- TAR629G2459
